Organism: Setaria viridis
Source: MapMan bin assignment (PLAZA 5.0)

Genes assigned to this bin (2):
- LOC117850250 (protein RAE1)
- LOC117859257 (protein RAE1)

MapMan bin: Protein translocation > nucleus > nucleocytoplasmic transport > nuclear pore complex (NPC) > outer ring > scaffold nucleoporin (RAE1)
Identifier: 23.5.1.1.1.9
Parent bin: Protein translocation > nucleus > nucleocytoplasmic transport > nuclear pore complex (NPC) > outer ring
